DTTP biosynthesis in Intrasporangium chromatireducens Q5-1

Class: Pyrimidine metabolism. Proteins placed by automatic annotation (unreviewed entries).

Member: thymidylate synthase (EC 2.1.1.45). Genes: thyA (N864_18310, W9GS60)
  dUMP + (6R)-5,10-methylene-5,6,7,8-tetrahydrofolate = 7,8-dihydrofolate + dTMP [RHEA:12104]
